AGORA2 Peptoniphilus timonensis JC401: Terpenoid backbone biosynthesis
Organism: Peptoniphilus timonensis JC401
10 reactions and 6 genes.
Reactions are grouped by the subsystem they have in other AGORA2 strains.

reaction | equation | compartment | EC | gene rule | PMID
1-deoxy-D-xylulose 5-phosphate synthase | Glyceraldehyde 3-phosphate + H+ + Pyruvate → CO2 + 1-deoxy-D-xylulose 5-phosphate | cytoplasm | 4.1.3.37 | - | -
1-deoxy-D-xylulose reductoisomerase | 1-deoxy-D-xylulose 5-phosphate + H+ + NADPH → 2-C-methyl-D-erythritol 4-phosphate + NADP+ | cytoplasm | 1.1.1.267 | - | -
2-C-methyl-D-erythritol 4-phosphate cytidylyltransferase | 2-C-methyl-D-erythritol 4-phosphate + CTP + H+ → 4-(cytidine 5-diphospho)-2-C-methyl-D-erythritol + Diphosphate | cytoplasm | 2.7.7.60 | g.24182.CDS.682 | -
4-(cytidine 5-diphospho)-2-C-methyl-D-erythritol kinase | 4-(cytidine 5-diphospho)-2-C-methyl-D-erythritol + ATP → 2-phospho-4-(cytidine 5-diphospho)-2-C-methyl-D-erythritol + ADP + H+ | cytoplasm | 2.7.1.148 | g.24182.CDS.323 or g.24182.CDS.407 | -
2-C-methyl-D-erythritol 2,4-cyclodiphosphate synthase | 2-phospho-4-(cytidine 5-diphospho)-2-C-methyl-D-erythritol → 2-C-methyl-D-erythritol 2,4-cyclodiphosphate + CMP | cytoplasm | 4.6.1.12 | g.24182.CDS.764 | -
2C-methyl-D-erythritol 2,4 cyclodiphosphate dehydratase | 2-C-methyl-D-erythritol 2,4-cyclodiphosphate + NADH → 1-hydroxy-2-methyl-2-(E)-butenyl 4-diphosphate + H2O + NAD+ | cytoplasm | 1.17.7.1 | g.24182.CDS.418 | -
1-hydroxy-2-methyl-2-(E)-butenyl 4-diphosphate reductase (dmpp) | 1-hydroxy-2-methyl-2-(E)-butenyl 4-diphosphate + H+ + NADH → Dimethylallyl diphosphate + H2O + NAD+ | cytoplasm | 1.17.1.2 | - | -
geranylgeranyltranstransferase | 2-trans,6-trans,10-trans-geranylgeranyl diphosphate(3-) + Isopentenyl diphosphate → all-trans-Pentaprenyl diphosphate + Diphosphate | cytoplasm | 2.5.1.81 | g.24182.CDS.776 | -
trans-pentaprenyltranstransferase | Isopentenyl diphosphate + all-trans-Pentaprenyl diphosphate → all-trans-Hexaprenyl diphosphate + Diphosphate | cytoplasm | 2.5.1.90 | g.24182.CDS.776 | -
trans-hexaprenyltranstransferase | all-trans-Hexaprenyl diphosphate + Isopentenyl diphosphate → all-trans-Heptaprenyl diphosphate + Diphosphate | cytoplasm | 2.5.1.30 | g.24182.CDS.776 and unknown gene | -